A KEGG organism pathway
Organism: Gloeobacter kilaueensis (Prokaryotes > Bacteria > Cyanobacteriota > Gloeobacter)
The steps and any description are KEGG's general ones. This genome's genes are matched to them by orthology.

Reactions
* L-Leucine <=> 4-Methyl-2-oxopentanoate. L-Leucine + 2-Oxoglutarate <=> 4-Methyl-2-oxopentanoate + L-Glutamate (R01090, EC 2.6.1.42). Catalysed by branched-chain amino acid aminotransferase: dat (GKIL_0490), ilvE (GKIL_3533).
* Enzyme N6-(dihydrolipoyl)lysine => Enzyme N6-(lipoyl)lysine. Enzyme N6-(dihydrolipoyl)lysine + NAD+ <=> Enzyme N6-(lipoyl)lysine + NADH + H+ (R07618, EC 1.8.1.4). Catalysed by dihydrolipoyl dehydrogenase: lpd (GKIL_2775).
* 3-Methylglutaconyl-CoA <=> (S)-3-Hydroxy-3-methylglutaryl-CoA. (S)-3-Hydroxy-3-methylglutaryl-CoA <=> 3-Methylglutaconyl-CoA + H2O (R02085, EC 4.2.1.18). Catalysed by methylglutaconyl-CoA hydratase: liuC (GKIL_1826).
* Acetyl-CoA + Acetoacetyl-CoA => (S)-3-Hydroxy-3-methylglutaryl-CoA. (S)-3-Hydroxy-3-methylglutaryl-CoA + CoA <=> Acetyl-CoA + H2O + Acetoacetyl-CoA (R01978, EC 2.3.3.10). Catalysed by hydroxymethylglutaryl-CoA synthase: pksG (GKIL_1827).
* L-Valine <=> 3-Methyl-2-oxobutanoic acid. L-Valine + 2-Oxoglutarate <=> 3-Methyl-2-oxobutanoic acid + L-Glutamate (R01214, EC 2.6.1.42). Catalysed by branched-chain amino acid aminotransferase: dat, ilvE.
* L-Isoleucine <=> (S)-3-Methyl-2-oxopentanoic acid. L-Isoleucine + 2-Oxoglutarate <=> (S)-3-Methyl-2-oxopentanoic acid + L-Glutamate (R02199, EC 2.6.1.42). Catalysed by branched-chain amino acid aminotransferase: dat, ilvE.

Compounds on the reference map, across all species
Acetyl-CoA; Thiamin diphosphate; Succinyl-CoA; Propanoyl-CoA; L-Leucine; 3-Methyl-2-oxobutanoic acid; Acetoacetate; L-Valine; 4-Methyl-2-oxopentanoate; Acetoacetyl-CoA; 2-Methyl-3-oxopropanoate; (S)-3-Hydroxy-3-methylglutaryl-CoA; L-Isoleucine; 2-Methylpropanoyl-CoA; (S)-3-Methyl-2-oxopentanoic acid; (S)-Methylmalonyl-CoA; (R)-3-Amino-2-methylpropanoate; (R)-Methylmalonyl-CoA; Methylmalonate; 3-Methylbutanoyl-CoA; 3-Methylcrotonyl-CoA; 3-Methylglutaconyl-CoA; L-3-Aminoisobutanoate; 2-Methylacetoacetyl-CoA; 2-Methylbut-2-enoyl-CoA; 2-Methylprop-2-enoyl-CoA; (2S,3S)-3-Hydroxy-2-methylbutanoyl-CoA; Branched chain fatty acid; 3-Hydroxyisovaleryl-CoA; (S)-3-Hydroxyisobutyryl-CoA; (S)-3-Hydroxyisobutyrate; (S)-Methylmalonate semialdehyde; Enzyme N6-(lipoyl)lysine; Enzyme N6-(dihydrolipoyl)lysine; 3-Methyl-1-hydroxybutyl-ThPP; [Dihydrolipoyllysine-residue (2-methylpropanoyl)transferase] S-(3-methylbutanoyl)dihydrolipoyllysine; 2-Methyl-1-hydroxypropyl-ThPP; [Dihydrolipoyllysine-residue (2-methylpropanoyl)transferase] S-(2-methylpropanoyl)dihydrolipoyllysine; 2-Methyl-1-hydroxybutyl-ThPP; [Dihydrolipoyllysine-residue (2-methylpropanoyl)transferase] S-(2-methylbutanoyl)dihydrolipoyllysine; (S)-2-Methylbutanoyl-CoA; 3-Hydroxyisovalerate

This pathway is Valine, leucine and isoleucine degradation - Gloeobacter kilaueensis.
KEGG pathway glj00280
Class: Metabolism > Amino acid metabolism

Related pathways
* Citrate cycle (TCA cycle); Pyrimidine metabolism; Valine, leucine and isoleucine biosynthesis; Propanoate metabolism; Terpenoid backbone biosynthesis
